Cell cycle organisation > mitosis and meiosis > sister chromatid separation > spindle assembly checkpoint machinery > checkpoint protein (BUB3)
Vanilla planifolia, MapMan bin assignment (PLAZA 5.0)

Identifier: 13.3.4.5.2
Parent bin: Cell cycle organisation > mitosis and meiosis > sister chromatid separation > spindle assembly checkpoint machinery

Genes assigned to this bin (2):
- HPP92_009535
- HPP92_009546
